Organism: Spirobacillus cienkowskii. Proteins placed by automatic annotation (unreviewed entries).

Sub-pathway: L-homoserine from L-aspartate
Step 1 of 3: aspartate kinase (EC 2.7.2.4). Genes: DCC88_11765 (A0A369KKG4), DCC88_07900 (A0A369KT50)
  L-aspartate + ATP = 4-phospho-L-aspartate + ADP [RHEA:23776]

Sub-pathway: L-methionine from L-homocysteine (MetH route)
Step 1 of 1: methionine synthase (EC 2.1.1.13). Genes: metH (DCC88_10010, A0A369KWD4)
  (6S)-5-methyl-5,6,7,8-tetrahydrofolate + L-homocysteine = (6S)-5,6,7,8-tetrahydrofolate + L-methionine [RHEA:11172]

Pathway: L-methionine biosynthesis via de novo pathway (amino-acid biosynthesis) in Spirobacillus cienkowskii.
